Organism: Anas zonorhyncha. Proteins placed by automatic annotation (unreviewed entries).

Sub-pathway: (N(omega)-L-arginino)succinate from L-aspartate and L-citrulline
Step 1 of 1: argininosuccinate synthase (EC 6.3.4.5). Genes: ENSAZOG00000004460.1 (A0A8B9UDX8)
  L-citrulline + L-aspartate + ATP = 2-(N(omega)-L-arginino)succinate + AMP + diphosphate + H(+) [RHEA:10932]

Sub-pathway: L-ornithine and urea from L-arginine
Step 1 of 1: arginase (EC 3.5.3.1). Genes: ENSAZOG00000014482.1 (A0A8B9VCH5)
  L-arginine + H2O = urea + L-ornithine [RHEA:20569]

Not placed at a step:
Other members. Genes: ENSAZOG00000018480.1 (A0A8B9VU01)

Pathway: urea cycle (nitrogen metabolism) in Anas zonorhyncha.
